superoxide radicals degradation

Organism: Panicum hallii
Source: PhalliiCyc enzyme list, placed on PMN pathways by enzyme name (computationally predicted pathway/genome database)

Identifier: DETOX1-PWY
Synonyms: removal of superoxide radicals
Pathway class: Reactive Oxygen Species Degradation
Part of: reactive oxygen species degradation
Evidence in the reference record: experimental

Summary (from the reference record of this pathway):
General background: All organisms living in an aerobic environment are exposed to reactive oxygen species (ROS) that are formed through metabolic processes and various environmental stresses such as drought, air pollutants, UV light and high light intensities, chilling temperatures and external chemicals [PMID 11997379]. ROS such as superoxide- and hydroxyl radicals as well as hydrogen peroxide can cause significant damage to cell organelles accommodating vital metabolic processes such as photosynthesis and respiration. Plants have developed a defense system to face oxidative stress and scavenge oxidative radicals in form of enzymes that can detoxify ROS, such as superoxide dismutase (SOD) and catalase (CAT) (this pathway). Active oxygen species are produced during the beta-oxidation of fatty acids or as a result of photorespiration [PMID 8819328]. Arabidopsis thaliana, a member of the mustard family (oilseed plants) stores energy reserves preliminary as lipids that undergo β-oxidation during germination. As a result of that metabolic process H2O2 is produced which is detoxified by catalase. Superoxide radicals are by-products of any electron chain operating in plant cells which are disposed by superoxide dismutase. As a result ROS can be found in any compartment of the cell and plants have developed small gene families encoding for SOD and CAT that are operating in the various cell compartments [PMID 9765550] [PMID 9214587]. About the pathway: SOD's represent the first line of defense against ROS converting superoxide radicals to hydrogen peroxide and water. SOD's are differentiated with regard to their metal cofactor. There are iron-dependent, manganese-dependent and copper/zinc-dependent SOD's found in plants which differ not only by their metal cofactor but also by their subcellular location. FeSOD's are located in chloroplasts and are regarded as the most ancient SOD group. MnSOD's are found in the mitochondrion and the peroxisome and are structurally very similar to FeSOD's. The last group, the Cu-ZnSOD's operates in chloroplasts, the cytosol and even extracellular space. They are structurally very different from the other two SOD groups because of the different electrical properties of copper in comparison to iron or manganese that caused a major structural change of the protein [PMID 11997379]. To date seven SOD's have been identified Arabidopsis, three of them iron-dependent, three having copper as metal cofactor and one manganese-dependent SOD [PMID 1731963] [PMID 2263641] [PMID 9765550]. It has been demonstrated that a copper-chaperone (AtCCS, At1g12520) is crucial for the activation of all three Cu/Zn-dependent SOD's in Arabdiopsis. The SOD holoenzyme usually constitutes either a homodimer or a homotetramer. However, the exact composition of the SOD's in Arabidopsis is currently not known and remains to be verified (here displayed as polypeptides). Catalase is second in the defense line against active oxygen converting hydrogen peroxide into water and oxygen. Three genes encoding subunits of catalase and at least 6 catalase isoenzymes have been identified in Arabidopsis so far [PMID 12232134] [PMID 9214587] [PMID 8819328] [PMID 8668130]. Besides their implication in detoxifying ROS, catalase is thought to play a role in the signal transduction pathway in plants leading to the development of SAR (systemic aquired resistance) [PMID 7953568]. The functional protein of catalase is a tetramer but the question whether it exists as homo- or heterotetramer of the corresponding subunits remains to be investigated.

Reaction steps:
1. 2 superoxide + 2 H+ => hydrogen peroxide + dioxygen (EC 1.15.1.1; SUPEROX-DISMUT-RXN; location: periplasm (sensu Gram-negative Bacteria), cytosol)
   enzyme: superoxide dismutase, encoded by Pahal.4G348500, Pahal.5G434000, Pahal.3G340500, Pahal.8G189800, Pahal.9G465400, Pahal.9G551500, Pahal.6G266800, Pahal.6G305500, Pahal.2G487400
2. 2 hydrogen peroxide => 2 H2O + dioxygen (EC 1.11.1.6, 1.11.1.21; CATAL-RXN; location: periplasm (sensu Gram-negative Bacteria), cytosol)
   enzyme: catalase, encoded by Pahal.4G006800, Pahal.9G617700, Pahal.1G011100

Genes (12): Pahal.4G348500, Pahal.5G434000, Pahal.3G340500, Pahal.8G189800, Pahal.9G465400, Pahal.9G551500, Pahal.6G266800, Pahal.6G305500, Pahal.2G487400, Pahal.4G006800, Pahal.9G617700, Pahal.1G011100
